Glycolysis / Gluconeogenesis in Antarctobacter heliothermus DSM 11445
Subsystem of EMBL GEMs Antarctobacter heliothermus DSM 11445, a genome-scale metabolic model of Antarctobacter heliothermus DSM 11445. It holds 25 reactions and 32 genes.
The model file names no subsystems; reactions are grouped by the subsystem or pathway that their identifiers have in BiGG, VMH, KEGG or MetaCyc, so a group may be only a fragment of its pathway.

- D-Glycerate 2-phosphate <=> H2O + Phosphoenolpyruvate in the cytosol. Enolase (EC 4.2.1.11), encoded by WP_089275837.1.
- ADP + H+ + Phosphoenolpyruvate => ATP + Pyruvate in the cytosol. Pyruvate kinase (EC 2.7.1.40), encoded by WP_089275806.1 or WP_089279949.1.
- L-Lactate + NAD+ <=> H+ + NADH + Pyruvate in the cytosol. L-lactate dehydrogenase (EC 1.1.1.27), encoded by WP_089280477.1.
- CoA + NAD+ + Pyruvate => Acetyl-CoA + CO2 + NADH in the cytosol. Pyruvate dehydrogenase (EC 2.3.1.12), encoded by (WP_089276968.1 and WP_089276969.1 and WP_089276970.1) or (WP_089276969.1 and WP_089276970.1 and WP_089278903.1).
- CoA + Pyruvate + 2 Oxidized ferredoxin => Acetyl-CoA + CO2 + H+ + 2 Reduced ferredoxin in the cytosol. Pyruvate-ferredoxin oxidoreductase (EC 1.2.7.1, 1.2.7.11), no gene assigned.
- ATP + H2O + Pyruvate => AMP + 2 H+ + Phosphoenolpyruvate + Phosphate in the cytosol. Phosphoenolpyruvate synthase (EC 2.7.9.2), encoded by WP_089279486.1.
- D-Fructose 1,6-bisphosphate <=> Dihydroxyacetone phosphate + Glyceraldehyde 3-phosphate in the cytosol. Fructose-bisphosphate aldolase (EC 4.1.2.13), encoded by WP_089275889.1 or WP_089277046.1.
- Dihydroxyacetone phosphate <=> Glyceraldehyde 3-phosphate in the cytosol. Triose-phosphate isomerase (EC 5.3.1.1), encoded by WP_089277050.1 or WP_089277150.1 or WP_089278091.1.
- D-Fructose 6-phosphate <=> Dihydroxyacetone + Glyceraldehyde 3-phosphate in the cytosol. Fructose 6-phosphate aldolase (EC 4.1.2), no gene assigned.
- Glyceraldehyde 3-phosphate + NAD+ + Phosphate <=> 3-Phospho-D-glyceroyl phosphate + H+ + NADH in the cytosol. Glyceraldehyde-3-phosphate dehydrogenase (EC 1.2.1.59), encoded by WP_089275814.1 or WP_089278138.1.
- 3-Phospho-D-glyceroyl phosphate + H+ + NADPH => Glyceraldehyde 3-phosphate + NADP+ + Phosphate in the cytosol. Glyceraldehyde-3-phosphate dehydrogenase (NAD(P)+) (phosphorylating) (EC 1.2.1.59), encoded by WP_089275814.1.
- 3-Phospho-D-glycerate + ATP <=> 3-Phospho-D-glyceroyl phosphate + ADP in the cytosol. Phosphoglycerate kinase (EC 2.7.2.3), encoded by WP_089277150.1.
- D-Fructose 1,6-bisphosphate + H2O => D-Fructose 6-phosphate + Phosphate in the cytosol. Fructose-bisphosphatase (EC 3.1.3.11), encoded by WP_089279041.1 or WP_089279303.1 or WP_089279858.1.
- Beta D glucose 6 phosphate <=> D-Fructose 6-phosphate in the cytosol. Glucose 6 phosphate isomerase (EC 5.3.1.9), encoded by WP_089276016.1.
- D-Glucose 6-phosphate <=> D-Fructose 6-phosphate in the cytosol. Glucose-6-phosphate isomerase (EC 5.3.1.9), encoded by WP_089276016.1.
- NAD+ + Dihydrolipolprotein => H+ + NADH + Lipoylprotein in the cytosol. Glycine-cleavage complex (EC 1.8.1.4), encoded by WP_089276705.1.
- ATP + D-Glucose => ADP + D-Glucose 6-phosphate + H+ in the cytosol. Hexokinase (D-glucose:ATP) (EC 2.7.1.2), encoded by WP_089275835.1 or WP_089278702.1.
- GTP + Oxaloacetate => CO2 + GDP + Phosphoenolpyruvate in the cytosol. PEPCK re (EC 4.1.1.32), encoded by WP_089277271.1.
- D-Glycerate 2-phosphate <=> 3-Phospho-D-glycerate in the cytosol. Phosphoglycerate mutase (EC 5.4.2.12), encoded by WP_089276813.1 or WP_089278826.1.
- Glycogen => Branching glycogen in the cytosol. 1,4-alpha-glucan branching enzyme (glycogen -> bglycogen) (EC 2.4.1.18), encoded by WP_089278707.1.
- Branching glycogen + Phosphate => D-Glucose 1-phosphate in the cytosol. Glycogen phosphorylase (EC 2.4.1.1), encoded by WP_089278706.1.
- ATP + D-Glucose 1-phosphate + H+ => ADPglucose + Diphosphate in the cytosol. Glucose-1-phosphate adenylyltransferase (EC 2.7.7.27), encoded by WP_089278737.1 or WP_089278739.1.
- ADPglucose => ADP + Glycogen + H+ in the cytosol. Glycogen synthase (ADPGlc) (EC 2.4.1.21), encoded by WP_089278708.1.
- Glycogen + Phosphate => D-Glucose 1-phosphate in the cytosol. Glycogen phosphorylase, encoded by WP_089278706.1.
- Branching glycogen => Glycogen in the cytosol. Glycogen debranching enzyme (bglycogen -> glycogen) (EC 2.4.1.18), encoded by WP_089278709.1.